MapMan bin: Vesicle trafficking > post-Golgi trafficking > vesicle tethering > TRAPP-III-complex-specific components > component TRAPPC8/TRS85
Species: Panicum hallii
Database: MapMan bin assignment (PLAZA 5.0)
Identifier: 22.3.4.7.1
Parent bin: Vesicle trafficking > post-Golgi trafficking > vesicle tethering > TRAPP-III-complex-specific components

Genes assigned to this bin (1):
- Pahal.9G059800
